IMP biosynthesis via salvage pathway in Alkalispirochaeta alkalica

Class: Purine metabolism. Proteins placed by automatic annotation (unreviewed entries).

Sub-pathway: IMP from hypoxanthine
Step 1 of 1: hypoxanthine phosphoribosyltransferase (EC 2.4.2.8). Genes: AU468_02870 (A0A2S4JYT8)
  GMP + diphosphate = guanine + 5-phospho-alpha-D-ribose 1-diphosphate [RHEA:25424]
  IMP + diphosphate = hypoxanthine + 5-phospho-alpha-D-ribose 1-diphosphate [RHEA:17973]
